A KEGG organism pathway
Organism: Microlunatus sp. Gsoil 973 (Prokaryotes > Bacteria > Actinomycetota > Microlunatus)
The steps and any description are KEGG's general ones. This genome's genes are matched to them by orthology.

[Reaction sequence 1 (genes listed for only part of it)]
Step 1: CO2 + D-Ribulose 1,5-bisphosphate => 3-Phospho-D-glycerate. Reaction R00024. No gene is listed for this step.
Step 2: 3-Phospho-D-glycerate => 3-Phospho-D-glyceroyl phosphate. Reaction R01512. No gene is listed for this step.
Step 3: 3-Phospho-D-glyceroyl phosphate => D-Glyceraldehyde 3-phosphate. D-Glyceraldehyde 3-phosphate + Orthophosphate + NAD+ <=> 3-Phospho-D-glyceroyl phosphate + NADH + H+ (R01061, EC 1.2.1.12). Catalysed by glyceraldehyde 3-phosphate dehydrogenase (phosphorylating): gap (GJV80_03145).
Step 4: D-Glyceraldehyde 3-phosphate <=> Glycerone phosphate (R01015, EC 5.3.1.1). Catalysed by triosephosphate isomerase (TIM): GJV80_03155, GJV80_08705.
Step 5: D-Glyceraldehyde 3-phosphate + Glycerone phosphate => D-Fructose 1,6-bisphosphate. D-Fructose 1,6-bisphosphate <=> Glycerone phosphate + D-Glyceraldehyde 3-phosphate (R01068, EC 4.1.2.13). Catalysed by fructose-bisphosphate aldolase, class II: GJV80_13340, fbaA (GJV80_20170).
Step 6: D-Fructose 1,6-bisphosphate => D-Fructose 6-phosphate. Reaction R00762. No gene is listed for this step.
Step 7: D-Fructose 6-phosphate + D-Glyceraldehyde 3-phosphate <=> D-Erythrose 4-phosphate + D-Xylulose 5-phosphate (R01067, EC 2.2.1.1). Catalysed by transketolase: GJV80_03240, GJV80_05325.
Step 8: D-Erythrose 4-phosphate + Glycerone phosphate => Sedoheptulose 1,7-bisphosphate. Sedoheptulose 1,7-bisphosphate <=> Glycerone phosphate + D-Erythrose 4-phosphate (R01829, EC 4.1.2.13). Catalysed by fructose-bisphosphate aldolase, class II: GJV80_13340, fbaA.
Step 9: From the product of step 7: D-Erythrose 4-phosphate + D-Fructose 6-phosphate => Sedoheptulose 7-phosphate + D-Glyceraldehyde 3-phosphate. Sedoheptulose 7-phosphate + D-Glyceraldehyde 3-phosphate <=> D-Erythrose 4-phosphate + D-Fructose 6-phosphate (R08575, EC 2.2.1.2). Catalysed by transaldolase: tal (GJV80_03235).
Step 10: From the product of step 8: Sedoheptulose 1,7-bisphosphate => Sedoheptulose 7-phosphate. Reaction R01845. No gene is listed for this step.
Step 11: Sedoheptulose 7-phosphate + D-Glyceraldehyde 3-phosphate <=> D-Ribose 5-phosphate + D-Xylulose 5-phosphate (R01641, EC 2.2.1.1). Catalysed by transketolase: GJV80_03240, GJV80_05325.
Step 12: D-Ribose 5-phosphate <=> D-Ribulose 5-phosphate (R01056, EC 5.3.1.6). Catalysed by ribose 5-phosphate isomerase B: GJV80_00910, GJV80_08710, GJV80_13065.
Step 13: From the product of step 11: D-Xylulose 5-phosphate => D-Ribulose 5-phosphate. D-Ribulose 5-phosphate <=> D-Xylulose 5-phosphate (R01529, EC 5.1.3.1). Catalysed by ribulose-phosphate 3-epimerase: rpe (GJV80_07725).
Step 14: D-Ribulose 5-phosphate => D-Ribulose 1,5-bisphosphate. Reaction R01523. No gene is listed for this step.

[Further reactions]
* Oxaloacetate => (S)-Malate. (S)-Malate + NAD+ <=> Oxaloacetate + NADH + H+ (R00342, EC 1.1.1.37). Catalysed by malate dehydrogenase: GJV80_22655.
* Pyruvate => Phosphoenolpyruvate. ATP + Pyruvate + Orthophosphate <=> AMP + Phosphoenolpyruvate + Diphosphate (R00206, EC 2.7.9.1). Catalysed by pyruvate, orthophosphate dikinase: GJV80_15175.

Name of this pathway: Carbon fixation in photosynthetic organisms - Microlunatus sp. Gsoil 973
KEGG pathway micg00710
Class: Metabolism > Energy metabolism
